Amycolatopsis methanolica 239
=============================

Carbohydrate-active enzymes of this genome, by CAZy family (locus or protein name [GenBank protein]).
Taxonomy ID: 1068978
Lineage: cellular organisms; Bacteria; Bacillati; Actinomycetota; Actinomycetes; Pseudonocardiales; Pseudonocardiaceae; Amycolatopsis; Amycolatopsis methanolica group; Amycolatopsis methanolica
Glycoside Hydrolases (GH) in 63 proteins; GlycosylTransferases (GT) in 68 proteins; Polysaccharide Lyases (PL) in 2 proteins; Carbohydrate Esterases (CE) in 11 proteins; Auxiliary Activitys (AA) in 1 proteins; Carbohydrate-Binding Modules (CBM) in 7 proteins

GH1
  AMETH_0100 (BglB) [AIJ20192.1]
  AMETH_0319 (BglA) [AIJ20411.1]
GH2
  AMETH_1677 [AIJ21769.1]
GH3
  AMETH_0372 [AIJ20464.1]
  AMETH_3402 (CelD) [AIJ23494.1]
  AMETH_6610 (NagA) [AIJ26702.1]
  AMETH_2236 (BglX) (fragment) [AIJ22328.1]
GH4
  AMETH_3856 (fragment) [AIJ23948.1]
GH12
  AMETH_3794 [AIJ23886.1]
GH13
  AMETH_2758 (MalZ) [AIJ22850.1]
  AMETH_2759 [AIJ22851.1]
  AMETH_2762 (TreY) [AIJ22854.1]
  AMETH_2765 [AIJ22857.1]
  AMETH_5636 (AglA) [AIJ25728.1]
GH15
  AMETH_3273 [AIJ23365.1]
  AMETH_6508 (OtsB) [AIJ26600.1]
GH16
  AMETH_1998 [AIJ22090.1]
  AMETH_2855 [AIJ22947.1]
GH18
  AMETH_4896 [AIJ24988.1]
  AMETH_6727 (ChiA) [AIJ26819.1]
GH20
  AMETH_6009 (HexA) [AIJ26101.1]
  AMETH_6129 [AIJ26221.1]
GH25
  AMETH_5997 [AIJ26089.1]
  AMETH_3569 [AIJ23661.1]
  AMETH_6890 (AcM) [AIJ26982.1]
  AMETH_6891 [AIJ26983.1]
GH33
  neuraminidase [AIJ25416.1]
GH39
  AMETH_2853 [AIJ22945.1]
GH42
  AMETH_5323 (Bga2) [AIJ25415.1]
GH43
  AMETH_3329 [AIJ23421.1]
GH57
  AMETH_1454 [AIJ21546.1]
GH63
  AMETH_5004 [AIJ25096.1]
GH64
  AMETH_6726 [AIJ26818.1]
GH65
  AMETH_2559 [AIJ22651.1]
GH76
  AMETH_6812 [AIJ26904.1]
GH77
  AMETH_2764 (MalQ) [AIJ22856.1]
GH78
  AMETH_6746 [AIJ26838.1]
GH88
  AMETH_3089 [AIJ23181.1]
GH92
  AMETH_3424 [AIJ23516.1]
  AMETH_1294 (fragment) [AIJ21386.1]
  AMETH_3423 [AIJ23515.1]
GH93
  AMETH_0550 [AIJ20642.1]
GH106
  AMETH_6745 (fragment) [AIJ26837.1]
GH171
  AMETH_6611 (Ybbc,yzbB) [AIJ26703.1]
GH172
  AMETH_1580 [AIJ21672.1]
  AMETH_5365 [AIJ25457.1]
GH176
  AMETH_0604 [AIJ20696.1]
GH183
  AMETH_5998 [AIJ26090.1]
GH184
  AMETH_4379 [AIJ24471.1]
  AMETH_1070 [AIJ21162.1]
GHnc
  AMETH_0888 [AIJ20980.1]
  AMETH_1851 [AIJ21943.1]
  AMETH_3966 [AIJ24058.1]
  AMETH_4877 [AIJ24969.1]
  AMETH_5938 [AIJ26030.1]
  AMETH_5944 [AIJ26036.1]
  AMETH_5986 [AIJ26078.1]
  AMETH_6860 [AIJ26952.1]
GHnc+CBM50
  AMETH_6393 [AIJ26485.1]
GT1
  AMETH_0074 [AIJ20166.1]
  AMETH_1868 [AIJ21960.1]
  AMETH_5171 [AIJ25263.1]
  AMETH_5563 [AIJ25655.1]
GT2
  AMETH_0245 [AIJ20337.1]
  AMETH_0250 [AIJ20342.1]
  AMETH_0922 [AIJ21014.1]
  AMETH_0925 (WbbL) [AIJ21017.1]
  AMETH_1725 [AIJ21817.1]
  AMETH_2040 [AIJ22132.1]
  AMETH_2403 [AIJ22495.1]
  AMETH_2846 [AIJ22938.1]
  AMETH_3494 [AIJ23586.1]
  AMETH_4378 [AIJ24470.1]
  AMETH_5592 [AIJ25684.1]
  AMETH_6690 [AIJ26782.1]
  AMETH_0512 [AIJ20604.1]
  AMETH_2575 [AIJ22667.1]
  AMETH_2854 [AIJ22946.1]
  AMETH_4265 (fragment) [AIJ24357.1]
  AMETH_4477 [AIJ24569.1]
  AMETH_4931 [AIJ25023.1]
GT2+GT2
  AMETH_2847 [AIJ22939.1]
GT2+GTnc
  AMETH_0921 [AIJ21013.1]
  AMETH_1264 [AIJ21356.1]
GT4
  AMETH_0421 [AIJ20513.1]
  AMETH_0478 [AIJ20570.1]
  AMETH_0479 [AIJ20571.1]
  AMETH_0532 [AIJ20624.1]
  AMETH_0541 [AIJ20633.1]
  AMETH_0920 [AIJ21012.1]
  AMETH_0923 [AIJ21015.1]
  AMETH_0924 [AIJ21016.1]
  AMETH_1453 [AIJ21545.1]
  AMETH_2569 [AIJ22661.1]
  AMETH_2863 [AIJ22955.1]
  AMETH_3289 [AIJ23381.1]
  AMETH_3648 [AIJ23740.1]
  AMETH_5116 [AIJ25208.1]
  AMETH_0128 [AIJ20220.1]
  AMETH_0605 [AIJ20697.1]
  AMETH_2568 (fragment) [AIJ22660.1]
  AMETH_5627 [AIJ25719.1]
GT9
  AMETH_2576 [AIJ22668.1]
  AMETH_2580 [AIJ22672.1]
  AMETH_5617 [AIJ25709.1]
GT20
  AMETH_6507 (OtsA) [AIJ26599.1]
GT28
  AMETH_2527 [AIJ22619.1]
GT35
  AMETH_5531 (GlgP) [AIJ25623.1]
GT39
  AMETH_6002 [AIJ26094.1]
GT51
  AMETH_6649 [AIJ26741.1]
  AMETH_2888 [AIJ22980.1]
  AMETH_7008 [AIJ27100.1]
GT53
  AMETH_5463 [AIJ25555.1]
GT81
  AMETH_0945 [AIJ21037.1]
  AMETH_4116 [AIJ24208.1]
GT85
  AMETH_0241 [AIJ20333.1]
GT87
  AMETH_0903 [AIJ20995.1]
  AMETH_0904 [AIJ20996.1]
  AMETH_2472 [AIJ22564.1]
  AMETH_4016 [AIJ24108.1]
  AMETH_4730 [AIJ24822.1]
GT119
  AMETH_2526 (FtsW) [AIJ22618.1]
  AMETH_0061 (FtsW) [AIJ20153.1]
GTnc
  AMETH_5619 [AIJ25711.1]
PL12
  AMETH_0536 [AIJ20628.1]
  AMETH_6136 [AIJ26228.1]
CE1
  AMETH_3807 (fragment) [AIJ23899.1]
  AMETH_2656 [AIJ22748.1]
CE4
  AMETH_4350 [AIJ24442.1]
CE4+GT2
  AMETH_4236 [AIJ24328.1]
CE5
  AMETH_0907 (fragment) [AIJ20999.1]
CE7
  AMETH_5316 [AIJ25408.1]
CE9
  AMETH_6830 (NagA) [AIJ26922.1]
CE14
  AMETH_5048 (RifO) [AIJ25140.1]
  AMETH_5817 [AIJ25909.1]
  AMETH_5878 [AIJ25970.1]
  AMETH_6162 [AIJ26254.1]
AA10
  AMETH_4250 (CpbD) [AIJ24342.1]
CBM6
  AMETH_2770 (fragment) [AIJ22862.1]
CBM13
  AMETH_5313 [AIJ25405.1]
CBM48+GH13
  AMETH_2756 (GlgB) [AIJ22848.1]
  AMETH_2763 (GlgX) [AIJ22855.1]
  AMETH_2760 (GlgX) [AIJ22852.1]
  AMETH_2761 [AIJ22853.1]